L-leucine biosynthesis in Georhizobium profundi

Class: Amino-acid biosynthesis. Proteins placed by automatic annotation (unreviewed entries).

Sub-pathway: L-leucine from 3-methyl-2-oxobutanoate
Step 1 of 4: 2-isopropylmalate synthase (EC 2.3.3.13). Genes: leuA (D5400_07535, A0A3Q8XMV2)
  3-methyl-2-oxobutanoate + acetyl-CoA + H2O = (2S)-2-isopropylmalate + CoA + H(+) [RHEA:21524]
Step 2 of 4: 3-isopropylmalate dehydratase (EC 4.2.1.33). Genes: leuC (D5400_03205, A0A3Q8XRS2), leuD (D5400_02875, A0A3S9B0A3), leuD (D5400_12065, A0A3S9B4X7)
  (2R,3S)-3-isopropylmalate = (2S)-2-isopropylmalate [RHEA:32287]
Step 3 of 4: 3-isopropylmalate dehydrogenase (EC 1.1.1.85). Genes: leuB (D5400_02775, A0A3Q8XNI0)
  (2R,3S)-3-isopropylmalate + NAD(+) = 4-methyl-2-oxopentanoate + CO2 + NADH [RHEA:32271]
Step 4 of 4: branched-chain-amino-acid transaminase (EC 2.6.1.42). Genes: ilvE (D5400_07760, A0A3Q8XPX1)
  L-leucine + 2-oxoglutarate = 4-methyl-2-oxopentanoate + L-glutamate [RHEA:18321]
  L-isoleucine + 2-oxoglutarate = (S)-3-methyl-2-oxopentanoate + L-glutamate [RHEA:24801]
  L-valine + 2-oxoglutarate = 3-methyl-2-oxobutanoate + L-glutamate [RHEA:24813]
